Organism: Luteipulveratus mongoliensis. Proteins placed by automatic annotation (unreviewed entries).

Member: glutathione gamma-glutamate hydrolase (EC 3.4.19.13); gamma-glutamyltransferase (EC 2.3.2.2). Genes: VV02_07415 (A0A0K1JQ68)
  an S-substituted glutathione + H2O = an S-substituted L-cysteinylglycine + L-glutamate [RHEA:59468]
  glutathione + H2O = L-cysteinylglycine + L-glutamate [RHEA:28807]
  an N-terminal (5-L-glutamyl)-[peptide] + an alpha-amino acid = 5-L-glutamyl amino acid + an N-terminal L-alpha-aminoacyl-[peptide] [RHEA:23904]

Pathway: glutathione metabolism (sulfur metabolism) in Luteipulveratus mongoliensis.
